# Peroxisome - Pseudomonas simiae PCL1751
KEGG pathway pfw04146
Organism: Pseudomonas simiae PCL1751 (Prokaryotes > Bacteria > other Gammaproteobacteria > Pseudomonas)
Genes are placed on KEGG's reference pathway by orthology. The organism may not use every step.
Class: Cellular Processes > Transport and catabolism

## Genes
icd (PF1751_v1c32250): isocitrate dehydrogenase [K00031; EC 1.1.1.42]
icd (PF1751_v1c32260): isocitrate dehydrogenase [K00031; EC 1.1.1.42]
PF1751_v1c50560: acyl-CoA oxidase [K00232; EC 1.3.3.6]
PF1751_v1c13600: hydroxymethylglutaryl-CoA lyase [K01640; EC 4.1.3.4]
liuE (PF1751_v1c33210): hydroxymethylglutaryl-CoA lyase LiuE [K01640; EC 4.1.3.4]
PF1751_v1c32060: alpha-methylacyl-CoA racemase [K01796; EC 5.1.99.4]
PF1751_v1c17900: AMP-binding protein [K01897; EC 6.2.1.3]
PF1751_v1c29550: long-chain fatty acid--CoA ligase [K01897; EC 6.2.1.3]
PF1751_v1c43310: long-chain fatty acid--CoA ligase [K01897; EC 6.2.1.3]
PF1751_v1c43320: long-chain fatty acid--CoA ligase [K01897; EC 6.2.1.3]
nudC (PF1751_v1c24410): NADH pyrophosphatase [K03426; EC 3.6.1.22]
katE (PF1751_v1c00720): catalase HPII [K03781; EC 1.11.1.6]
PF1751_v1c33330: catalase [K03781; EC 1.11.1.6]
katB (PF1751_v1c47590): catalase KatB [K03781; EC 1.11.1.6]
katA (PF1751_v1c49250): catalase [K03781; EC 1.11.1.6]
sodA (PF1751_v1c08430): superoxide dismutase [K04564; EC 1.15.1.1]
sodB (PF1751_v1c43540): superoxide dismutase, Fe [K04564; EC 1.15.1.1]
